Histidine metabolism - Athalassotoga saccharophila
KEGG pathway asac00340
Organism: Athalassotoga saccharophila (Prokaryotes > Bacteria > Thermotogota > Athalassotoga)
Derived from the reference map by orthology, which does not show that the pathway is active here.
Class: Metabolism > Amino acid metabolism

Histidine degradation, histidine => N-formiminoglutamate => glutamate (module M00045, complete in this genome)
1. L-Histidine => Urocanate. L-Histidine <=> Urocanate + Ammonia (R01168, EC 4.3.1.3). Catalysed by histidine ammonia-lyase: ATHSA_0774.
2. Urocanate => 4-Imidazolone-5-propanoate. 4-Imidazolone-5-propanoate <=> Urocanate + H2O (R02914, EC 4.2.1.49). Catalysed by urocanate hydratase: ATHSA_0926.
3. 4-Imidazolone-5-propanoate => N-Formimino-L-glutamate. 4-Imidazolone-5-propanoate + H2O <=> N-Formimino-L-glutamate (R02288, EC 3.5.2.7). Catalysed by imidazolonepropionase: ATHSA_1312.
4. N-Formimino-L-glutamate => N-Formyl-L-glutamate. Reaction R02286. No gene is listed for this step.
5. N-Formyl-L-glutamate => L-Glutamate. Reaction R00525. No gene is listed for this step.
* Alternative to steps 4-5: N-Formimino-L-glutamate <=> L-Glutamate. 5-Formiminotetrahydrofolate + L-Glutamate <=> Tetrahydrofolate + N-Formimino-L-glutamate (R02287, EC 2.1.2.5). Catalysed by glutamate formiminotransferase / 5-formyltetrahydrofolate cyclo-ligase: ATHSA_1311.

Further reactions
* 3-(Imidazol-4-yl)-2-oxopropyl phosphate <=> L-Histidinol phosphate. L-Histidinol phosphate + 2-Oxoglutarate <=> 3-(Imidazol-4-yl)-2-oxopropyl phosphate + L-Glutamate (R03243, EC 2.6.1.9). Catalysed by histidinol-phosphate aminotransferase: ATHSA_0893.

Modules complete in this genome
* Histidine degradation, histidine => N-formiminoglutamate => glutamate (M00045)
